A KEGG organism pathway
Organism: Marinobacter salinisoli (Prokaryotes > Bacteria > other Gammaproteobacteria > Marinobacter)
Projected from a reference pathway through KEGG orthologs, so not all of it need apply to this organism.

Reaction sequence 1 (genes listed for only part of it):
(1) Palmitoyl-CoA => trans-Hexadec-2-enoyl-CoA. Palmitoyl-CoA + FAD <=> trans-Hexadec-2-enoyl-CoA + FADH2 (R01279, EC 1.3.8.7, 1.3.8.8, 1.3.99.-). Catalysed by acyl-CoA dehydrogenase: LPB19_01685, LPB19_08190; long-chain-acyl-CoA dehydrogenase: LPB19_07510, LPB19_08810; acyl-CoA dehydrogenase: LPB19_02425, LPB19_03275.
(2) trans-Hexadec-2-enoyl-CoA <=> (S)-3-Hydroxyhexadecanoyl-CoA. (S)-3-Hydroxyhexadecanoyl-CoA <=> trans-Hexadec-2-enoyl-CoA + H2O (R04738, EC 4.2.1.17). Catalysed by 3-hydroxyacyl-CoA dehydrogenase / enoyl-CoA hydratase / 3-hydroxybutyryl-CoA epimerase: LPB19_14020; 3-hydroxyacyl-CoA dehydrogenase / enoyl-CoA hydratase / 3-hydroxybutyryl-CoA epimerase / enoyl-CoA isomerase: fadB (LPB19_12805).
(3) (S)-3-Hydroxyhexadecanoyl-CoA <=> 3-Oxopalmitoyl-CoA. (S)-3-Hydroxyhexadecanoyl-CoA + NAD+ <=> 3-Oxopalmitoyl-CoA + NADH + H+ (R04737, EC 1.1.1.35). Catalysed by 3-hydroxyacyl-CoA dehydrogenase / enoyl-CoA hydratase / 3-hydroxybutyryl-CoA epimerase: LPB19_14020; 3-hydroxyacyl-CoA dehydrogenase / enoyl-CoA hydratase / 3-hydroxybutyryl-CoA epimerase / enoyl-CoA isomerase: fadB.
(4) 3-Oxopalmitoyl-CoA <=> Tetradecanoyl-CoA + Acetyl-CoA. Tetradecanoyl-CoA + Acetyl-CoA <=> CoA + 3-Oxopalmitoyl-CoA (R03991, EC 2.3.1.16). Catalysed by acetyl-CoA acyltransferase: fadA (LPB19_12800).
(5) Tetradecanoyl-CoA => trans-Tetradec-2-enoyl-CoA. Tetradecanoyl-CoA + FAD <=> trans-Tetradec-2-enoyl-CoA + FADH2 (R03990, EC 1.3.8.7, 1.3.8.8, 1.3.99.-). Catalysed by acyl-CoA dehydrogenase: LPB19_01685, LPB19_08190; long-chain-acyl-CoA dehydrogenase: LPB19_07510, LPB19_08810; acyl-CoA dehydrogenase: LPB19_02425, LPB19_03275.
(6) trans-Tetradec-2-enoyl-CoA <=> (S)-3-Hydroxytetradecanoyl-CoA. (S)-3-Hydroxytetradecanoyl-CoA <=> trans-Tetradec-2-enoyl-CoA + H2O (R04740, EC 4.2.1.17). Catalysed by 3-hydroxyacyl-CoA dehydrogenase / enoyl-CoA hydratase / 3-hydroxybutyryl-CoA epimerase: LPB19_14020; 3-hydroxyacyl-CoA dehydrogenase / enoyl-CoA hydratase / 3-hydroxybutyryl-CoA epimerase / enoyl-CoA isomerase: fadB.
(7) (S)-3-Hydroxytetradecanoyl-CoA <=> 3-Oxotetradecanoyl-CoA. (S)-3-Hydroxytetradecanoyl-CoA + NAD+ <=> 3-Oxotetradecanoyl-CoA + NADH (R04739, EC 1.1.1.35). Catalysed by 3-hydroxyacyl-CoA dehydrogenase / enoyl-CoA hydratase / 3-hydroxybutyryl-CoA epimerase: LPB19_14020; 3-hydroxyacyl-CoA dehydrogenase / enoyl-CoA hydratase / 3-hydroxybutyryl-CoA epimerase / enoyl-CoA isomerase: fadB.
(8) 3-Oxotetradecanoyl-CoA <=> Lauroyl-CoA + Acetyl-CoA. Lauroyl-CoA + Acetyl-CoA <=> CoA + 3-Oxotetradecanoyl-CoA (R03858, EC 2.3.1.16). Catalysed by acetyl-CoA acyltransferase: fadA.
(9) Lauroyl-CoA => 2-trans-Dodecenoyl-CoA. Lauroyl-CoA + FAD <=> 2-trans-Dodecenoyl-CoA + FADH2 (R03857, EC 1.3.8.7, 1.3.8.8, 1.3.99.-). Catalysed by acyl-CoA dehydrogenase: LPB19_01685, LPB19_08190; long-chain-acyl-CoA dehydrogenase: LPB19_07510, LPB19_08810; acyl-CoA dehydrogenase: LPB19_02425, LPB19_03275.
(10) 2-trans-Dodecenoyl-CoA <=> (S)-3-Hydroxydodecanoyl-CoA. (S)-3-Hydroxydodecanoyl-CoA <=> 2-trans-Dodecenoyl-CoA + H2O (R04170, EC 4.2.1.17). Catalysed by 3-hydroxyacyl-CoA dehydrogenase / enoyl-CoA hydratase / 3-hydroxybutyryl-CoA epimerase: LPB19_14020; 3-hydroxyacyl-CoA dehydrogenase / enoyl-CoA hydratase / 3-hydroxybutyryl-CoA epimerase / enoyl-CoA isomerase: fadB.
(11) (S)-3-Hydroxydodecanoyl-CoA <=> 3-Oxododecanoyl-CoA. (S)-3-Hydroxydodecanoyl-CoA + NAD+ <=> 3-Oxododecanoyl-CoA + NADH + H+ (R04741, EC 1.1.1.35). Catalysed by 3-hydroxyacyl-CoA dehydrogenase / enoyl-CoA hydratase / 3-hydroxybutyryl-CoA epimerase: LPB19_14020; 3-hydroxyacyl-CoA dehydrogenase / enoyl-CoA hydratase / 3-hydroxybutyryl-CoA epimerase / enoyl-CoA isomerase: fadB.
(12) 3-Oxododecanoyl-CoA <=> Decanoyl-CoA + Acetyl-CoA. Decanoyl-CoA + Acetyl-CoA <=> CoA + 3-Oxododecanoyl-CoA (R04742, EC 2.3.1.16). Catalysed by acetyl-CoA acyltransferase: fadA.
(13) Decanoyl-CoA => trans-Dec-2-enoyl-CoA. Decanoyl-CoA + FAD <=> trans-Dec-2-enoyl-CoA + FADH2 (R04754, EC 1.3.8.7, 1.3.8.8, 1.3.99.-). Catalysed by acyl-CoA dehydrogenase: LPB19_01685, LPB19_08190; long-chain-acyl-CoA dehydrogenase: LPB19_07510, LPB19_08810; acyl-CoA dehydrogenase: LPB19_02425, LPB19_03275.
(14) trans-Dec-2-enoyl-CoA <=> (S)-Hydroxydecanoyl-CoA. (S)-Hydroxydecanoyl-CoA <=> trans-Dec-2-enoyl-CoA + H2O (R04744, EC 4.2.1.17). Catalysed by 3-hydroxyacyl-CoA dehydrogenase / enoyl-CoA hydratase / 3-hydroxybutyryl-CoA epimerase: LPB19_14020; 3-hydroxyacyl-CoA dehydrogenase / enoyl-CoA hydratase / 3-hydroxybutyryl-CoA epimerase / enoyl-CoA isomerase: fadB.
(15) (S)-Hydroxydecanoyl-CoA <=> 3-Oxodecanoyl-CoA. Reaction R04743. No gene is listed for this step.
(16) 3-Oxodecanoyl-CoA <=> Octanoyl-CoA + Acetyl-CoA. Octanoyl-CoA + Acetyl-CoA <=> CoA + 3-Oxodecanoyl-CoA (R03778, EC 2.3.1.16). Catalysed by acetyl-CoA acyltransferase: fadA.
(17) Octanoyl-CoA => trans-Oct-2-enoyl-CoA. Octanoyl-CoA + FAD <=> trans-Oct-2-enoyl-CoA + FADH2 (R03777, EC 1.3.8.7, 1.3.8.8, 1.3.99.-). Catalysed by acyl-CoA dehydrogenase: LPB19_01685, LPB19_08190; long-chain-acyl-CoA dehydrogenase: LPB19_07510, LPB19_08810; acyl-CoA dehydrogenase: LPB19_02425, LPB19_03275.
(18) trans-Oct-2-enoyl-CoA <=> (S)-3-Hydroxyoctanoyl-CoA. (S)-3-Hydroxyoctanoyl-CoA <=> trans-Oct-2-enoyl-CoA + H2O (R04746, EC 4.2.1.17). Catalysed by 3-hydroxyacyl-CoA dehydrogenase / enoyl-CoA hydratase / 3-hydroxybutyryl-CoA epimerase: LPB19_14020; 3-hydroxyacyl-CoA dehydrogenase / enoyl-CoA hydratase / 3-hydroxybutyryl-CoA epimerase / enoyl-CoA isomerase: fadB.
(19) (S)-3-Hydroxyoctanoyl-CoA <=> 3-Oxooctanoyl-CoA. (S)-3-Hydroxyoctanoyl-CoA + NAD+ <=> 3-Oxooctanoyl-CoA + NADH + H+ (R04745, EC 1.1.1.35). Catalysed by 3-hydroxyacyl-CoA dehydrogenase / enoyl-CoA hydratase / 3-hydroxybutyryl-CoA epimerase: LPB19_14020; 3-hydroxyacyl-CoA dehydrogenase / enoyl-CoA hydratase / 3-hydroxybutyryl-CoA epimerase / enoyl-CoA isomerase: fadB.
(20) 3-Oxooctanoyl-CoA <=> Hexanoyl-CoA + Acetyl-CoA. Hexanoyl-CoA + Acetyl-CoA <=> CoA + 3-Oxooctanoyl-CoA (R04747, EC 2.3.1.16). Catalysed by acetyl-CoA acyltransferase: fadA.
(21) Hexanoyl-CoA => trans-Hex-2-enoyl-CoA. Hexanoyl-CoA + FAD <=> trans-Hex-2-enoyl-CoA + FADH2 (R04751, EC 1.3.8.7, 1.3.8.8, 1.3.99.-). Catalysed by acyl-CoA dehydrogenase: LPB19_01685, LPB19_08190; long-chain-acyl-CoA dehydrogenase: LPB19_07510, LPB19_08810; acyl-CoA dehydrogenase: LPB19_02425, LPB19_03275.
(22) trans-Hex-2-enoyl-CoA <=> (S)-Hydroxyhexanoyl-CoA. (S)-Hydroxyhexanoyl-CoA <=> trans-Hex-2-enoyl-CoA + H2O (R04749, EC 4.2.1.17). Catalysed by 3-hydroxyacyl-CoA dehydrogenase / enoyl-CoA hydratase / 3-hydroxybutyryl-CoA epimerase: LPB19_14020; 3-hydroxyacyl-CoA dehydrogenase / enoyl-CoA hydratase / 3-hydroxybutyryl-CoA epimerase / enoyl-CoA isomerase: fadB.
(23) (S)-Hydroxyhexanoyl-CoA <=> 3-Oxohexanoyl-CoA. (S)-Hydroxyhexanoyl-CoA + NAD+ <=> 3-Oxohexanoyl-CoA + NADH + H+ (R04748, EC 1.1.1.35). Catalysed by 3-hydroxyacyl-CoA dehydrogenase / enoyl-CoA hydratase / 3-hydroxybutyryl-CoA epimerase: LPB19_14020; 3-hydroxyacyl-CoA dehydrogenase / enoyl-CoA hydratase / 3-hydroxybutyryl-CoA epimerase / enoyl-CoA isomerase: fadB.
(24) 3-Oxohexanoyl-CoA <=> Butanoyl-CoA + Acetyl-CoA. Acetyl-CoA + Butanoyl-CoA <=> CoA + 3-Oxohexanoyl-CoA (R01177, EC 2.3.1.16, 2.3.1.9). Catalysed by acetyl-CoA C-acetyltransferase: LPB19_08815, LPB19_14015, LPB19_14790, LPB19_15240, LPB19_00520; acetyl-CoA acyltransferase: fadA.
(25) Butanoyl-CoA => Crotonoyl-CoA. Butanoyl-CoA + FAD <=> FADH2 + Crotonoyl-CoA (R01175, EC 1.3.8.7, 1.3.99.-). Catalysed by acyl-CoA dehydrogenase: LPB19_01685, LPB19_08190; acyl-CoA dehydrogenase: LPB19_02425, LPB19_03275.
(26) Crotonoyl-CoA <=> (S)-3-Hydroxybutanoyl-CoA. (S)-3-Hydroxybutanoyl-CoA <=> Crotonoyl-CoA + H2O (R03026, EC 4.2.1.17). Catalysed by 3-hydroxyacyl-CoA dehydrogenase / enoyl-CoA hydratase / 3-hydroxybutyryl-CoA epimerase: LPB19_14020; 3-hydroxyacyl-CoA dehydrogenase / enoyl-CoA hydratase / 3-hydroxybutyryl-CoA epimerase / enoyl-CoA isomerase: fadB.
(27) (S)-3-Hydroxybutanoyl-CoA <=> Acetoacetyl-CoA. (S)-3-Hydroxybutanoyl-CoA + NAD+ <=> Acetoacetyl-CoA + NADH + H+ (R01975, EC 1.1.1.35). Catalysed by 3-hydroxyacyl-CoA dehydrogenase / enoyl-CoA hydratase / 3-hydroxybutyryl-CoA epimerase: LPB19_14020; 3-hydroxyacyl-CoA dehydrogenase / enoyl-CoA hydratase / 3-hydroxybutyryl-CoA epimerase / enoyl-CoA isomerase: fadB.
(28) Acetoacetyl-CoA <=> Acetyl-CoA. 2 Acetyl-CoA <=> CoA + Acetoacetyl-CoA (R00238, EC 2.3.1.16, 2.3.1.9). Catalysed by acetyl-CoA C-acetyltransferase: LPB19_08815, LPB19_14015, LPB19_14790, LPB19_15240, LPB19_00520; acetyl-CoA acyltransferase: fadA.

Further reactions:
* Hexadecanoic acid <=> Palmitoyl-CoA. ATP + Hexadecanoic acid + CoA <=> AMP + Palmitoyl-CoA + Diphosphate (R01280, EC 6.2.1.3). Catalysed by long-chain-fatty-acid---CoA ligase: LPB19_10955, LPB19_13125, LPB19_16305, LPB19_01520.
* (S)-3-Hydroxybutanoyl-CoA <=> (R)-3-Hydroxybutanoyl-CoA (R03276, EC 5.1.2.3). Catalysed by 3-hydroxyacyl-CoA dehydrogenase / enoyl-CoA hydratase / 3-hydroxybutyryl-CoA epimerase: LPB19_14020; 3-hydroxyacyl-CoA dehydrogenase / enoyl-CoA hydratase / 3-hydroxybutyryl-CoA epimerase / enoyl-CoA isomerase: fadB.
* cis,cis-3,6-Dodecadienoyl-CoA <=> trans,cis-Lauro-2,6-dienoyl-CoA (R04756, EC 5.3.3.8). Catalysed by 3-hydroxyacyl-CoA dehydrogenase / enoyl-CoA hydratase / 3-hydroxybutyryl-CoA epimerase / enoyl-CoA isomerase: fadB.
* Primary alcohol <=> Aldehyde. Primary alcohol + NAD+ <=> Aldehyde + NADH + H+ (R00623, EC 1.1.1.1). Catalysed by alcohol dehydrogenase: LPB19_13225; S-(hydroxymethyl)glutathione dehydrogenase / alcohol dehydrogenase: LPB19_05020.
* Fatty acid => omega-Hydroxy fatty acid. Fatty acid + Oxygen + 2 Reduced rubredoxin + 2 H+ <=> omega-Hydroxy fatty acid + 2 Oxidized rubredoxin + H2O (R01347, EC 1.14.15.3). Catalysed by alkane 1-monooxygenase: LPB19_16560, LPB19_00085.
* Oxidized rubredoxin => Reduced rubredoxin. 2 Reduced rubredoxin + NAD+ + H+ <=> 2 Oxidized rubredoxin + NADH (R02000, EC 1.18.1.1). Catalysed by rubredoxin---NAD+ reductase: LPB19_02325.
* Reduced rubredoxin + Alkane => Primary alcohol + Oxidized rubredoxin. Alkane + 2 Reduced rubredoxin + Oxygen + 2 H+ <=> 2 Oxidized rubredoxin + Primary alcohol + H2O (R02281, EC 1.14.15.3). Catalysed by alkane 1-monooxygenase: LPB19_16560, LPB19_00085.

The pathway described above: Fatty acid degradation - Marinobacter salinisoli
KEGG pathway msan00071
Class: Metabolism > Lipid metabolism

Modules complete in this genome:
* beta-Oxidation, acyl-CoA synthesis (M00086)
* beta-Oxidation (M00087)
